Linoleic acid metabolism in Canis familiaris
Subsystem of Path2Models BMID000000141291, a genome-scale metabolic model of Canis familiaris. It holds 4 reactions and 26 genes.
The model assigns no subsystems; reactions are grouped by the KEGG pathway of their KEGG reaction, so a group may be only a fragment of its pathway. Arrows are two-way because the pipeline did not curate directions.

- H2O + NADP(+) + 9,10-epoxy-12-cis-octadecenoate <-> H(+) + linoleate + dioxygen + NADPH in the intracellular. R07055 (EC 1.14.14.1), encoded by LOC100688697 or CYP2C18 or CYP2C41 or CYP2E1 or CYP3A12 or CYP3A4 or CYP1A2 or CYP2J2.
- H2O + NADP(+) + (+)-vernolate <-> H(+) + linoleate + dioxygen + NADPH in the intracellular. R07056 (EC 1.14.13.-, 1.14.14.1), encoded by LOC100688697 or CYP2C18 or CYP2C41 or CYP2E1 or CYP3A12 or CYP3A4 or CYP1A2 or CYP2J2.
- linoleate + dioxygen <-> 13(S)-HPODE(1-) in the intracellular. Linoleate:oxygen 13-oxidoreductase (EC 1.13.11.12, 1.13.11.31, 1.13.11.33), encoded by ALOX15.
- linoleate + 1-acylglycerophosphocholine <-> a 1,2-diacyl-sn-glycero-3-phosphocholine + H2O in the intracellular. Phosphatidylcholine 2-acylhydrolase (EC 3.1.1.4), encoded by PLA2G1B or PLAAT3 or PLA2G5 or PLA2G12A or PLA2G4A or PLA2G6 or PLA2G3 or PLA2G2F or PLA2G2D or PLA2G2E or PLA2G4B or PLA2G4E or PLA2G4F or PLA2G12B or PLA2G10 or PLA2G4D or PLB1.